L-serine biosynthesis in Lachnotalea glycerini

Class: Amino-acid biosynthesis. Proteins placed by automatic annotation (unreviewed entries).

Sub-pathway: L-serine from 3-phospho-D-glycerate
Step 1 of 3: phosphoglycerate dehydrogenase (EC 1.1.1.95); 2-oxoglutarate reductase (EC 1.1.1.399). Genes: CG710_017095 (A0A255I586)
  (2R)-3-phosphoglycerate + NAD(+) = 3-phosphooxypyruvate + NADH + H(+) [RHEA:12641]
  (R)-2-hydroxyglutarate + NAD(+) = 2-oxoglutarate + NADH + H(+) [RHEA:49612]
Step 2 of 3: phosphoserine transaminase (EC 2.6.1.52). Genes: serC (CG710_017100, A0A255I6Y2)
  O-phospho-L-serine + 2-oxoglutarate = 3-phosphooxypyruvate + L-glutamate [RHEA:14329]
  4-(phosphooxy)-L-threonine + 2-oxoglutarate = (R)-3-hydroxy-2-oxo-4-phosphooxybutanoate + L-glutamate [RHEA:16573]
